Pathway: Chronic myeloid leukemia - Alexandromys fortis (reed vole)
KEGG pathway mfot05220
Organism: Alexandromys fortis (reed vole) (Eukaryotes > Animals > Mammals > Rodents)
Projected from a reference pathway through KEGG orthologs, so not all of it need apply to this organism.
Class: Human Diseases > Cancer: specific types

Interactions and regulation (reference wiring, genes placed by orthology):
* Abl1/Bcr activates Grb2 and Stat5b/126510317 [STAT5A].
* Abl1/Bcr activates the complex of Crkl/Crk + Cbl and Shc1 group (Shc1, Shc2, Shc3, Shc4) by phosphorylation.
* Abl1/Bcr acts indirectly on Myc.
* The complex of Crkl/Crk + Cbl activates Pik3ca group (Pik3ca, Pik3cb, Pik3cd, Pik3r2, Pik3r3, Pik3r1).
* Pik3ca group is linked to Akt2/Akt3/Akt1 via Phosphatidylinositol-3,4,5-trisphosphate.
* Akt2/Akt3/Akt1 activates Chuk/Ikbkb/Ikbkg and Mdm2 by phosphorylation.
* Akt2/Akt3/Akt1 inhibits Bad and Cdkn1b by phosphorylation.
* Bad inhibits Bcl2l1.
* Chuk/Ikbkb/Ikbkg phosphorylates Nfkbia.
* Mdm2 inhibits Tp53.
* Grb2 activates Gab2 and Sos2/Sos1.
* Gab2 activates Pik3ca group and Ptpn11/126495739 [PTPN11].
* Sos2/Sos1 activates Hras/Kras/Nras.
* Hras/Kras/Nras activates Braf/Raf1/Araf.
* Braf/Raf1/Araf activates Map2k1/Map2k2 by phosphorylation.
* Map2k1/Map2k2 activates Mapk1/Mapk3 by phosphorylation.
* Stat5b/126510317 [STAT5A] induces expression of Bcl2l1.
* Nfkb1/Rela dissociates from Nfkbia.
* Tp53 induces expression of Cdkn1a.
* Cdkn1a inhibits the complex of Cdk4/Cdk6 + Ccnd1.
* Tp53 has lost its interaction with Cdkn1a, Gadd45b/Gadd45a/Gadd45g, Bax, Bak1, Ddb2 and Polk.
* Tgfb1/Tgfb2/Tgfb3 activates the complex of Tgfbr2 + Tgfbr1.
* The complex of Tgfbr2 + Tgfbr1 activates Smad3 by phosphorylation.
* Smad4 binds Smad3.
* Mecom activates the complex of Hdac2/Hdac1/126513557 [HDAC1_2] + Ctbp2/Ctbp1.
* Mecom/Runx1 activates the complex of Hdac2/Hdac1/126513557 [HDAC1_2] + Ctbp2/Ctbp1.

Genes:
* Pik3ca (126499173): phosphatidylinositol 4,5-bisphosphate 3-kinase catalytic subunit alpha isoform [K00922; EC 2.7.1.153]
* Pik3cb (126499912): phosphatidylinositol 4,5-bisphosphate 3-kinase catalytic subunit beta isoform isoform X1 [K00922; EC 2.7.1.153]
* Pik3cd (126508229): phosphatidylinositol 4,5-bisphosphate 3-kinase catalytic subunit delta isoform isoform X1 [K00922; EC 2.7.1.153]
* Cdk4 (126514774): cyclin-dependent kinase 4 [K02089; EC 2.7.11.22]
* Cdk6 (126493144): cyclin-dependent kinase 6 isoform X1 [K02091; EC 2.7.11.22]
* Bad (126498361): Bcl-2-antagonist of cell death [K02158]
* Bax (126488161): apoptosis regulator BAX [K02159]
* Nfkb1 (126502367): nuclear factor NF-kappa-B p105 subunit [K02580]
* Pik3r2 (126491758): phosphatidylinositol 3-kinase regulatory subunit beta [K02649]
* Pik3r3 (126494148): phosphatidylinositol 3-kinase regulatory subunit gamma [K02649]
* Pik3r1 (126512534): phosphatidylinositol 3-kinase regulatory subunit alpha isoform X1 [K02649]
* Hras (126498807): GTPase HRas [K02833]
* Sos2 (126508440): son of sevenless [K03099]
* Sos1 (126514526): son of sevenless [K03099]
* Polk (126508481): DNA polymerase kappa [K03511; EC 2.7.7.7]
* Grb2 (126500407): growth factor receptor-bound protein 2 [K04364]
* Braf (126505149): serine/threonine-protein kinase B-raf isoform X1 [K04365; EC 2.7.11.1]
* Raf1 (126505550): RAF proto-oncogene serine/threonine-protein kinase isoform X1 [K04366; EC 2.7.11.1]
* Map2k1 (126507499): dual specificity mitogen-activated protein kinase kinase 1 isoform X1 [K04368; EC 2.7.12.2]
* Map2k2 (126489299): dual specificity mitogen-activated protein kinase kinase 2 isoform X1 [K04369; EC 2.7.12.2]
* Mapk1 (126489023): mitogen-activated protein kinase 1 [K04371; EC 2.7.11.24]
* Mapk3 (126515955): mitogen-activated protein kinase 3 [K04371; EC 2.7.11.24]
* Myc (126503554): myc proto-oncogene protein [K04377]
* Tgfbr2 (126491130): TGF-beta receptor type-2 isoform X1 [K04388; EC 2.7.11.30]
* Gadd45b (126489353): growth arrest and DNA-damage-inducible protein [K04402]
* Gadd45a (126493354): growth arrest and DNA-damage-inducible protein [K04402]
* Gadd45g (126503041): growth arrest and DNA-damage-inducible protein [K04402]
* Crkl (126488990): C-crk adapter molecule crk [K04438]
* Crk (126492419): C-crk adapter molecule crk [K04438]
* Tp53 (126513928): cellular tumor antigen p53 isoform X1 [K04451]
* Akt2 (126492538): RAC-beta serine/threonine-protein kinase [K04456; EC 2.7.11.1]
* Akt3 (126502126): RAC-gamma serine/threonine-protein kinase isoform X1 [K04456; EC 2.7.11.1]
* Akt1 (126509082): RAC-alpha serine/threonine-protein kinase [K04456; EC 2.7.11.1]
* Mecom (126499290): histone-lysine N-methyltransferase MECOM isoform X1 [K04462; EC 2.1.1.367]
* Chuk (126504083): inhibitor of nuclear factor kappa-B kinase subunit alpha [K04467; EC 2.7.11.10]
* Ctbp2 (126498923): C-terminal-binding protein 2 isoform X1 [K04496; EC 1.1.1.428]
* Ctbp1 (126500956): C-terminal-binding protein 1 isoform X1 [K04496; EC 1.1.1.428]
* Smad4 (126507371): mothers against decapentaplegic homolog 4 isoform X1 [K04501]
* Ccnd1 (126498427): G1/S-specific cyclin-D1 [K04503]
* Bcl2l1 (126506891): Bcl-2-like 1 (apoptosis regulator Bcl-X) [K04570]
* Tgfbr1 (126509812): TGF-beta receptor type-1 isoform X1 [K04674; EC 2.7.11.30]
* Cbl (126487354): E3 ubiquitin-protein ligase CBL [K04707; EC 2.3.2.27]
* Nfkbia (126499590): NF-kappa-B inhibitor alpha [K04734]
* Rela (126498562): transcription factor p65 isoform X1 [K04735]
* Hdac2 (126499016): histone deacetylase 2 [K06067; EC 3.5.1.98]
* Hdac1 (126507378): histone deacetylase 1 isoform X1 [K06067; EC 3.5.1.98]
* 126513557: histone deacetylase 1-like [K06067; EC 3.5.1.98]
* Shc1 (126516104): SHC-transforming protein 1 [K06279]
* Abl1 (126509448): tyrosine-protein kinase ABL1 isoform X1 [K06619; EC 2.7.10.2]
* E2f3 (126501584): transcription factor E2F3 isoform X1 [K06620]
* Cdkn1b (126489198): cyclin-dependent kinase inhibitor 1B [K06624]
* Cdkn1a (126502125): cyclin-dependent kinase inhibitor 1A [K06625]
* Mdm2 (126515657): E3 ubiquitin-protein ligase Mdm2 isoform X1 [K06643; EC 2.3.2.27]
* Ikbkb (126504411): inhibitor of nuclear factor kappa-B kinase subunit beta [K07209; EC 2.7.11.10]
* Ikbkg (126490256): inhibitor of nuclear factor kappa-B kinase subunit gamma [K07210]
* 126495739: tyrosine-protein phosphatase non-receptor type 11-like [K07293; EC 3.1.3.48]
* Ptpn11 (126511661): tyrosine-protein phosphatase non-receptor type 11 [K07293; EC 3.1.3.48]
* Kras (126515221): GTPase KRas isoform X1 [K07827]
* Nras (126510868): GTPase NRas [K07828]
* Gab2 (126508903): GRB2-associated-binding protein 2 [K08091]
* Runx1 (126515255): runt-related transcription factor 1 isoform X1 [K08367]
* Araf (126496069): serine/threonine-protein kinase A-Raf [K08845; EC 2.7.11.1]
* Bcr (126500211): breakpoint cluster region protein [K08878; EC 2.7.11.1]
* E2f2 (126509513): transcription factor E2F2 [K09389]
* Ddb2 (126489766): DNA damage-binding protein 2 isoform X1 [K10140]
* 126510317: LOW QUALITY PROTEIN: signal transducer and activator of transcription 5A-like [K11223]
* Stat5b (126510303): signal transducer and activator of transcription 5B isoform X1 [K11224]
* Tgfb1 (126494578): transforming growth factor beta-1 proprotein [K13375]
* Tgfb2 (126505361): transforming growth factor beta-2 proprotein isoform X1 [K13376]
* Tgfb3 (126507732): transforming growth factor beta-3 proprotein [K13377]
* Bak1 (126499837): Bcl-2 homologous antagonist/killer [K14021]
* Shc2 (126489227): SHC-transforming protein 2 [K17447]
* Shc3 (126502881): SHC-transforming protein 3 [K17448]
* Shc4 (126496689): SHC-transforming protein 4 [K17449]
* E2f1 (126506895): transcription factor E2F1 [K17454]
* Smad3 (126507403): mothers against decapentaplegic homolog 3 isoform X1 [K23605]
